RNA degradation - Aythya fuligula (tufted duck)
KEGG pathway aful03018
Organism: Aythya fuligula (tufted duck) (Eukaryotes > Animals > Birds > Anseriformes)
Genes are placed on KEGG's reference pathway by orthology. The organism may not use every step.
Class: Genetic Information Processing > Folding, sorting and degradation

[Interactions and regulation (reference wiring, genes placed by orthology)]
  PAN2 binds PAN3.
  PABPC4/PABPC1L/PABPC1 binds TOB2 group (TOB2, BTG4, BTG1, BTG2, TOB1).
  PABPC4/PABPC1L/PABPC1 activates PAN3 by binding.
  PABPC4/PABPC1L/PABPC1 activates CNOT7/CNOT8.

[Genes]
  DCPS (116497790): m7GpppX diphosphatase [K12584; EC 3.6.1.59]
  EXOSC1 (116491483): exosome complex component CSL4 isoform X1 [K07573]
  EXOSC2 (116497059): exosome complex component RRP4 [K03679]
  EXOSC3 (116491471): exosome complex component RRP40 [K03681]
  EXOSC8 (116488723): exosome complex component RRP43 [K12586]
  EXOSC6 (116493903): exosome complex component MTR3 [K12587]
  EXOSC7 (116486542): exosome complex component RRP42 [K12589]
  EXOSC4 (116486239): exosome complex component RRP41 [K11600]
  EXOSC5 (116501531): exosome complex component RRP46 [K12590]
  EXOSC9 (116488736): exosome complex component RRP45 [K03678]
  DIS3 (116501928): exosome complex exonuclease RRP44 isoform X1 [K12585; EC 3.1.13.-]
  EXOSC10 (116497532): exosome component 10 isoform X1 [K12591; EC 3.1.13.-]
  C1D (116488177): nuclear nucleic acid-binding protein C1D [K12592]
  MPHOSPH6 (116493999): M-phase phosphoprotein 6 [K12593]
  DIS3L (116493564): DIS3-like exonuclease 1 isoform X1 [K18681; EC 3.1.13.-]
  TENT4B (116494116): terminal nucleotidyltransferase 4B [K03514; EC 2.7.7.19]
  TENT4A (116486543): terminal nucleotidyltransferase 4A [K03514; EC 2.7.7.19]
  ZCCHC7 (116500710): zinc finger CCHC domain-containing protein 7 [K12597]
  MTREX (116500383): exosome RNA helicase MTR4 [K12598; EC 5.6.2.6]
  SKIC3 (116500735): tetratricopeptide repeat protein 37 [K12600]
  SKIC8 (116493372): WD repeat-containing protein 61 [K12602]
  CNOT6L (116488963): CCR4-NOT transcription complex subunit 6-like [K12603; EC 3.1.13.4]
  CNOT6 (116494696): CCR4-NOT transcription complex subunit 6 isoform X1 [K12603; EC 3.1.13.4]
  CNOT1 (116493829): CCR4-NOT transcription complex subunit 1 isoform X1 [K12604]
  CNOT2 (116492746): CCR4-NOT transcription complex subunit 2 [K12605]
  CNOT4 (116498852): CCR4-NOT transcription complex subunit 4 isoform X1 [K10643; EC 2.3.2.27]
  CNOT7 (116489257): CCR4-NOT transcription complex subunit 7 [K12581]
  CNOT8 (116494654): CCR4-NOT transcription complex subunit 8 [K12581]
  CNOT9 (116490952): CCR4-NOT transcription complex subunit 9 [K12606]
  CNOT10 (116486506): CCR4-NOT transcription complex subunit 10 isoform X1 [K12607]
  DHX36 (116492310): ATP-dependent DNA/RNA helicase DHX36 [K14442; EC 5.6.2.6]
  PNLDC1 (116487764): poly(A)-specific ribonuclease PNLDC1 isoform X1 [K01148; EC 3.1.13.4]
  PARN (116495073): poly(A)-specific ribonuclease PARN isoform X1 [K01148; EC 3.1.13.4]
  TOB2 (116502313): protein Tob2 [K14443]
  BTG4 (116497960): protein BTG4 [K14443]
  BTG1 (116498296): protein BTG1 [K14443]
  BTG2 (116498952): protein BTG2 [K14443]
  TOB1 (116496628): protein Tob1 [K14443]
  PABPC4 (116498003): polyadenylate-binding protein 4 isoform X1 [K13126]
  PABPC1L (116495879): polyadenylate-binding protein 1-like [K13126]
  PABPC1 (116485917): polyadenylate-binding protein 1 isoform X1 [K13126]
  PAN2 (116500002): PAN2-PAN3 deadenylation complex catalytic subunit PAN2 [K12571; EC 3.1.13.4]
  PAN3 (116485895): PAN2-PAN3 deadenylation complex subunit PAN3 isoform X1 [K12572]
  DCP1A (116492975): mRNA-decapping enzyme 1A [K12610; EC 3.-.-.-]
  DCP1B (116489526): mRNA-decapping enzyme 1B [K12611; EC 3.-.-.-]
  DCP2 (116500569): m7GpppN-mRNA hydrolase isoform X1 [K12613; EC 3.6.1.62]
  DDX6 (116497820): probable ATP-dependent RNA helicase DDX6 [K12614; EC 5.6.2.7]
  EDC3 (116493717): enhancer of mRNA-decapping protein 3 [K12615]
  EDC4 (116494017): enhancer of mRNA-decapping protein 4 [K12616]
  PATL1 (116489759): protein PAT1 homolog 1 [K12617]
  XRN1 (116492666): 5'-3' exoribonuclease 1 isoform X1 [K12618; EC 3.1.13.-]
  XRN2 (116487069): LOW QUALITY PROTEIN: 5'-3' exoribonuclease 2 [K12619; EC 3.1.13.-]
  LSM1 (116499486): U6 snRNA-associated Sm-like protein LSm1 [K12620]
  LSM3 (116493210): U6 snRNA-associated Sm-like protein LSm3 [K12622]
  LSM4 (116499205): U6 snRNA-associated Sm-like protein LSm4 [K12623]
  LSM5 (116486859): U6 snRNA-associated Sm-like protein LSm5 [K12624]
  LSM6 (116488424): U6 snRNA-associated Sm-like protein LSm6 [K12625]
  LSM7 (116499033): U6 snRNA-associated Sm-like protein LSm7 [K12626]
  LSM8 (116493991): LSM8 homolog, U6 small nuclear RNA associated [K12627]
  ENO1 (116497620): alpha-enolase [K01689; EC 4.2.1.11]
  ENO2 (116493429): gamma-enolase [K01689; EC 4.2.1.11]
  PNPT1 (116487688): polyribonucleotide nucleotidyltransferase 1, mitochondrial [K00962; EC 2.7.7.8]
  PFKL (116492676): ATP-dependent 6-phosphofructokinase, liver type [K00850; EC 2.7.1.11]
  PFKM (116500032): ATP-dependent 6-phosphofructokinase, muscle type [K00850; EC 2.7.1.11]
  PFKP (116486263): ATP-dependent 6-phosphofructokinase, platelet type isoform X1 [K00850; EC 2.7.1.11]
  HSPA9 (116494772): stress-70 protein, mitochondrial [K04043]
  HSPD1 (116490497): 60 kDa heat shock protein, mitochondrial [K04077; EC 5.6.1.7]
